# Haemophilus influenzae 6P24H2

Carbohydrate-active enzymes of this genome, by CAZy family (locus or protein name [GenBank protein]).
Taxonomy ID: 727
Lineage: cellular organisms; Bacteria; Pseudomonadati; Pseudomonadota; Gammaproteobacteria; Pasteurellales; Pasteurellaceae; Haemophilus
Glycoside Hydrolases (GH) in 11 proteins; GlycosylTransferases (GT) in 36 proteins; Carbohydrate Esterases (CE) in 2 proteins; Carbohydrate-Binding Modules (CBM) in 4 proteins

GH3 (1): BV139_1171 (NagZ) [AVJ06944.1]
GH19 (1): BV139_522 [AVJ06320.1]
GH23 (3): BV139_337 (YfhD) [AVJ06142.1]; BV139_1028 [AVJ06802.1]; BV139_952 [AVJ06728.1]
GH77 (1): BV139_1720 (MalQ) [AVJ07487.1]
GH102 (1): BV139_178 (MltA) [AVJ06003.1]
GHnc (2): BV139_107 [AVJ05943.1]; BV139_632 [AVJ06427.1]
GT2 (6): BV139_1487 [AVJ07256.1]; BV139_1863 [AVJ07628.1]; BV139_824 [AVJ06606.1]; BV139_1068 [AVJ06842.1]; BV139_1862 (fragment) [AVJ07627.1]; BV139_1067 (fragment) [AVJ06841.1]
GT4 (2): BV139_720 [AVJ06515.1]; BV139_1865 [AVJ07630.1]
GT5 (1): BV139_1716 (GlgA) [AVJ07483.1]
GT8 (3): BV139_363 (fragment) [AVJ06167.1]; BV139_1672 [AVJ07439.1]; BV139_333 (fragment) [AVJ06138.1]
GT9 (3): BV139_366 [AVJ06170.1]; BV139_692 [AVJ06488.1]; BV139_1292 (RfaF) [AVJ07065.1]
GT19 (1): BV139_1246 (LpxB) [AVJ07019.1]
GT25 (6): BV139_1864 [AVJ07629.1]; BV139_959 (fragment) [AVJ06733.1]; BV139_723 (fragment) [AVJ06518.1]; BV139_719 [AVJ06514.1]; BV139_722 (fragment) [AVJ06517.1]; BV139_944 [AVJ06720.1]
GT28 (1): BV139_1324 (MurG) [AVJ07097.1]
GT30 (1): BV139_822 (WaaA) [AVJ06605.1]
GT35 (1): BV139_1714 (GlgP) [AVJ07481.1]
GT41 (1): BV139_1464 [AVJ07233.1]
GT42 (1): BV139_468 (Cst-II) [AVJ06266.1]
GT51 (3): BV139_1030 (MtgA) [AVJ06804.1]; BV139_1888 (MrcB) [AVJ07652.1]; BV139_614 (MrcA) [AVJ06410.1]
GT52 (1): BV139_1866 [AVJ07631.1]
GT100 (1): BV139_1070 (fragment) [AVJ06844.1]
GT119 (2): BV139_1323 (FtsW) [AVJ07096.1]; BV139_32 (MrdB) [AVJ05872.1]
GT121 (1): BV139_1073 [AVJ06847.1]
GTnc (1): BV139_1688 (fragment) [AVJ07455.1]
CE9 (1): BV139_203 (NagA) [AVJ06023.1]
CE11 (1): BV139_1330 (LpxC) [AVJ07103.1]
CBM48+GH13 (2): BV139_1719 (GlgB) [AVJ07486.1]; BV139_1718 (GlgX) [AVJ07485.1]
CBM50 (1): BV139_883 (NlpD) [AVJ06665.1]
CBM50+CBM50 (1): BV139_69 [AVJ05908.1]